# RNA polymerase - Moraxella sp. FZFQ2102
KEGG pathway mora03020
Organism: Moraxella sp. FZFQ2102 (Prokaryotes > Bacteria > other Gammaproteobacteria > Moraxella)
The steps and any description are KEGG's general ones. This genome's genes are matched to them by orthology.
Class: Genetic Information Processing > Transcription

## Genes
  rpoB (NGM44_03705): (GenBank) DNA-directed RNA polymerase subunit beta [K03043; EC 2.7.7.6]
  rpoC (NGM44_03700): (GenBank) DNA-directed RNA polymerase subunit beta' [K03046; EC 2.7.7.6]
  rpoA (NGM44_07115): (GenBank) DNA-directed RNA polymerase subunit alpha [K03040; EC 2.7.7.6]
  rpoZ (NGM44_07760): (GenBank) DNA-directed RNA polymerase subunit omega [K03060; EC 2.7.7.6]
